# Solute transport > carrier-mediated transport > MOP superfamily > MATE family > metal-citrate complex transporter (FRD)

Organism: Davidia involucrata
Source: MapMan bin assignment (PLAZA 5.0)

Genes assigned to this bin (6):
- Dinv08531
- Dinv09356
- Dinv18072
- Dinv35399
- Dinv36262
- Dinv41887

Identifier: 24.2.4.1.3
Parent bin: Solute transport > carrier-mediated transport > MOP superfamily > MATE family
